A KEGG organism pathway
Organism: Qiania dongpingensis (Prokaryotes > Bacteria > Clostridia > Qiania)
Projected from a reference pathway through KEGG orthologs, so not all of it need apply to this organism.

Genes
- mutS (H9Q78_01260): DNA mismatch repair protein MutS [K03555]
- H9Q78_09480: endonuclease MutS2 [K07456]
- mutL (H9Q78_01255): DNA mismatch repair endonuclease MutL [K03572]
- H9Q78_00140: ATP-dependent helicase [K03657; EC 5.6.2.4]
- H9Q78_04220: UvrD-helicase domain-containing protein [K03657; EC 5.6.2.4]
- xseA (H9Q78_01955): exodeoxyribonuclease VII large subunit [K03601; EC 3.1.11.6]
- xseB (H9Q78_01950): exodeoxyribonuclease VII small subunit [K03602; EC 3.1.11.6]
- H9Q78_07290: DHH family phosphoesterase [K07462; EC 3.1.-.-]
- H9Q78_07590: single-stranded DNA-binding protein [K03111]
- H9Q78_11510: DNA polymerase III subunit alpha [K02337; EC 2.7.7.7]
- H9Q78_12645: PolC-type DNA polymerase III [K03763; EC 2.7.7.7]
- H9Q78_08320: DNA polymerase III subunit beta [K02338; EC 2.7.7.7]
- dnaX (H9Q78_08915): DNA polymerase III subunit gamma/tau [K02343; EC 2.7.7.7]
- holA (H9Q78_04510): DNA polymerase III subunit delta [K02340; EC 2.7.7.7]
- holB (H9Q78_08485): DNA polymerase III subunit delta' [K02341; EC 2.7.7.7]
- ligA (H9Q78_13130): NAD-dependent DNA ligase LigA [K01972; EC 6.5.1.2]

Name of this pathway: Mismatch repair - Qiania dongpingensis
KEGG pathway qdo03430
Class: Genetic Information Processing > Replication and repair
